A KEGG organism pathway
Organism: Comamonas terrigena (Prokaryotes > Bacteria > Betaproteobacteria > Comamonas)
Derived from the reference map by orthology, which does not show that the pathway is active here.

[Reactions]
- 5-Fluoromuconolactone => 2-Maleylacetate. 5-Fluoromuconolactone + H2O <=> 2-Maleylacetate + Hydrofluoric acid (R08120, EC 3.1.1.45). Catalysed by carboxymethylenebutenolidase: CT3_02220, CT3_34630.
- 4-Fluoromuconolactone => 2-Maleylacetate. 4-Fluoromuconolactone + H2O <=> 2-Maleylacetate + Hydrofluoric acid (R08121, EC 3.1.1.45). Catalysed by carboxymethylenebutenolidase: CT3_02220, CT3_34630.

[Compounds on the reference map, across all species]
Catechol; 2-Maleylacetate; 2-Chlorobenzoate; 2-Fluorobenzoate; 3-Fluorobenzoate; 4-Chlorobenzoate; 4-Fluorobenzoate; 4-Fluorobenzoyl-CoA; 4-Hydroxybenzoyl-CoA; 3,5-Dibromo-4-hydroxybenzoate; Bromoxynil; 4-Chlorobenzoyl-CoA; 2,4-Dichlorobenzoate; 2,4-Dichlorobenzoyl-CoA; Fluorobenzene; 3,5-Dibromo-4-hydroxybenzamide; 2,6-Dibromophenol; 2,6-Dibromohydroquinone; 2-Bromomaleylacetate; 3-Fluorocatechol; 4-Fluorocatechol; 3-Fluoro-cis,cis-muconate; 2-Fluoro-cis,cis-muconate; 4-Fluoromuconolactone; 5-Fluoromuconolactone; 3-Fluorocyclohexadiene-cis,cis-1,2-diol-1-carboxylate; 5-Fluorocyclohexadiene-cis,cis-1,2-diol-1-carboxylate; 4-Fluorocyclohexadiene-cis,cis-1,2-diol-1-carboxylate; 6-Fluorocyclohexadiene-cis,cis-1,2-diol-1-carboxylate; 2-Fluorocyclohexadiene-cis,cis-1,2-diol-1-carboxylate; 4-Fluorocyclohexadiene-cis,cis-1,2-diol; 1-Fluorocyclohexadiene-cis,cis-1,2-diol

The pathway described above: Fluorobenzoate degradation - Comamonas terrigena
KEGG pathway ctez00364
Class: Metabolism > Xenobiotics biodegradation and metabolism

[Related pathways]
- Benzoate degradation
